Dimethylallyl diphosphate biosynthesis in Prauserella flavalba

Class: Isoprenoid biosynthesis. Proteins placed by automatic annotation (unreviewed entries).

Sub-pathway: dimethylallyl diphosphate from (2E)-4-hydroxy-3-methylbutenyl diphosphate
Step 1 of 1: 4-hydroxy-3-methylbut-2-enyl diphosphate reductase (EC 1.17.7.4). Genes: ispH (BA062_16000, A0A318LJX7), ispH (BA062_08730, A0A318LMJ2)
  isopentenyl diphosphate + 2 oxidized [2Fe-2S]-[ferredoxin] + H2O = (2E)-4-hydroxy-3-methylbut-2-enyl diphosphate + 2 reduced [2Fe-2S]-[ferredoxin] + 2 H(+) [RHEA:24488]
  dimethylallyl diphosphate + 2 oxidized [2Fe-2S]-[ferredoxin] + H2O = (2E)-4-hydroxy-3-methylbut-2-enyl diphosphate + 2 reduced [2Fe-2S]-[ferredoxin] + 2 H(+) [RHEA:24825]
Step 1 of 1: 4-hydroxy-3-methylbut-2-enyl diphosphate reductase (EC 1.17.7.4). Genes: ispH (BA062_08495, A0A318LMF7)
  dimethylallyl diphosphate + 2 oxidized [2Fe-2S]-[ferredoxin] + H2O = (2E)-4-hydroxy-3-methylbut-2-enyl diphosphate + 2 reduced [2Fe-2S]-[ferredoxin] + 2 H(+) [RHEA:24825]
  isopentenyl diphosphate + 2 oxidized [2Fe-2S]-[ferredoxin] + H2O = (2E)-4-hydroxy-3-methylbut-2-enyl diphosphate + 2 reduced [2Fe-2S]-[ferredoxin] + 2 H(+) [RHEA:24488]
